Reactions with no subsystem in unclassified Flavonifractor (metagenomic species pangenome msp_0958) (part 1 of 2)
Subsystem of Gut microbiome atlas model msp_0958, a genome-scale metabolic model of unclassified Flavonifractor (metagenomic species pangenome msp_0958). It holds 370 reactions.

1. CoA:NAD+ oxidoreductase, EC 1.8.1.14
   NADH + H+ + CoA-disulfide → NAD + 2 CoA  (cytosol)

2. Triphosphate phosphohydrolase, EC 3.6.1.25, 3.6.1.1
   Phosphate + PPi → H2O + Triphosphate  (cytosol)

3. ATP:polyphosphate phosphotransferase, EC 2.7.4.1
   ADP + H+ + Triphosphate → ATP + PPi  (cytosol)

4. adenylate kinase (Inorganic triphosphate), EC 2.7.4.3
   AMP + H+ + Triphosphate ⇌ ADP + PPi  (cytosol)

5. Adenosine 3',5'-bisphosphate 3'(2')-phosphohydrolase, EC 3.1.3.7
   H2O + Adenosine 3-5-bisphosphate → Phosphate + AMP + H+  (cytosol)

6. S-Adenosyl-L-homocysteine aminohydrolase, EC 3.5.4.28
   NH3 + S-Inosyl-L-homocysteine → H2O + S-Adenosyl-homocysteine + H+  (cytosol)

7. S-adenosyl-L-methionine:cobalt-factor-II C20-methyltransferase, EC 2.1.1.151
   S-Adenosyl-L-methionine + Cobalt-precorrin 2 ⇌ S-Adenosyl-homocysteine + H+ + Cobalt-precorrin 3  (cytosol)

8. uroporphyrinogen methyltransferase, EC 2.1.1.107
   2 S-Adenosyl-L-methionine + UroporphyrinogenIII ⇌ 2 S-Adenosyl-homocysteine + 4 H+ + Sirohydrochlorin  (cytosol)

9. S-adenosyl-L-methionine:dTDP-3-amino-3,4,6-trideoxy-D-glucoseN-methyltransferase (dTDP-D-desosamine-forming), EC 2.1.1.-
   2 S-Adenosyl-L-methionine + dTDP-3-amino-3,4,6-trideoxy-D-glucose ⇌ 2 S-Adenosyl-homocysteine + dTDP-alpha-D-desosamine  (cytosol)

10. sirohydrochlorin ferrochelatase
   Fe2+ + Sirohydrochlorin ⇌ 2 H+ + Siroheme  (cytosol)

11. Biomass_Bacteria
   54.613 H2O + 59.98 ATP + 0.001787 NAD + 4.5e-05 NADH + 0.000335 NADPH + 0.000112 NADP + 0.000168 CoA + 0.01128 NH3 + 0.000223 FAD + 0.000223 Pyridoxal phosphate + 0.000223 S-Adenosyl-L-methionine + 0.000279 Acetyl-CoA + 0.2557 L-Glutamate + 0.000223 Heme + 0.003008 Mn2+ + 0.5953 Glycine + 0.003008 Zn2+ + 0.4991 L-Alanine + 0.2091 GTP + 0.3334 L-Lysine + 0.2342 L-Aspartate + 0.000223 GSH + 0.00376 Sulfate + 0.2874 L-Arginine + 0.1298 CTP + 0.2557 L-Glutamine + 0.2097 L-Serine + 0.000223 TPP + 0.003008 Cu2+ + 0.1493 L-Methionine + 0.1401 UTP + 0.004512 Ca2+ + 0.05523 L-Tryptophan + 0.18 L-Phenylalanine + 0.134 L-Tyrosine + 3.1e-05 Malonyl-CoA + 9.8e-05 Succinyl-CoA + 0.08899 L-Cysteine + 0.000223 Tetrahydrofolate + 0.004512 Cl- + 0.4378 L-Leucine + 0.02481 dATP + 0.03327 Putrescine + 0.0921 L-Histidine + 0.000223 5-10-Methylenetetrahydrofolate + 0.2148 L-Proline + 0.2342 L-Asparagine + 0.003008 Co2+ + 0.4119 L-Valine + 0.2465 L-Threonine + 0.000223 10-Formyltetrahydrofolate + 0.000223 Chorismate + 0.000223 Riboflavin + 0.02561 dGTP + 0.007519 Mg + 0.006744 Spermidine + 0.2823 L-Isoleucine + 0.000223 5-Methyltetrahydrofolate + 0.02561 dCTP + 0.02481 TTP + 0.000223 Siroheme + 5.5e-05 Bactoprenyl diphosphate + 0.006767 Fe2+ + 0.006767 fe3 + 0.001345 two linked disacharide tripeptide murein units (uncrosslinked, middle of chain) + 0.000605 two disacharide linked murein units, tripeptide crosslinked tetrapeptide (A2pm->D-ala) (middle of chain) + 0.005381 two linked disacharide tetrapeptide murein units (uncrosslinked, middle of chain) + 0.005448 two disacharide linked murein units, tetrapeptide corsslinked tetrapeptide (A2pm->D-ala) (middle of chain) + 0.000673 three disacharide linked murein units (tetrapeptide crosslinked tetrapeptide (A2pm->D-ala) & tetrapeptide corsslinked tetrapeptide (A2pm->D-ala)) (middle of chain) → 59.81 ADP + 58.8062 Phosphate + 0.7498 PPi + 59.81 H+ + Biomass  (cytosol)

12. 2,3-Diaminopropionate ammonia-lyase, EC 4.3.1.15
   H2O + H+ + 2,3-Diaminopropionate → 2 NH3 + Pyruvate  (cytosol)

13. 2-Acetolactate pyruvate-lyase (carboxylating), EC 2.2.1.6
   TPP + ALCTT ⇌ Pyruvate + 2-Hydroxyethyl-ThPP  (cytosol)

14. (2S)-2-{[1-(R)-carboxyethyl]amino}pentanoate dehydrogenase (NAD+,, EC 1.5.1.28
   NADH + Pyruvate + H+ + L-Norvaline → H2O + NAD + (2S)-2-{[1-(R)-Carboxyethyl]amino}pentanoate  (cytosol)

15. rxn05938, EC 1.2.7.1
   CoA + Pyruvate + Oxidizedferredoxin → CO2 + Acetyl-CoA + H+ + Reducedferredoxin  (cytosol)

16. Acetyl-CoA:maltose O-acetyltransferase, EC 2.3.1.79
   Acetyl-CoA + Maltose → CoA + Acetyl-maltose  (cytosol)

17. Acetyl-CoA:chloramphenicol O3-acetyltransferase, EC 2.3.1.28
   Acetyl-CoA + Chloramphenicol → CoA + Chloramphenicol 3-acetate  (cytosol)

18. (E)-Glutaconate CoA-transferase, EC 2.8.3.12
   Acetyl-CoA + Glutaconic acid ⇌ Acetate + Glutaconyl-1-CoA  (cytosol)

19. O-Acetylhomoserine succinate-lyase (adding cysteine), EC 2.5.1.48
   Selenocysteine + O-Acetylhomoserine ⇌ Acetate + H+ + Selenocystathionine  (cytosol)

20. Selenocystathionine Lysteine-lyase (deaminating), EC 4.4.1.1
   H2O + Selenocystathionine ⇌ NH3 + 2-Oxobutyrate + Selenocysteine  (cytosol)

21. (S)-2-Aceto-2-hydroxybutanoate pyruvate-lyase (carboxylating), EC 2.2.1.6
   2-Oxobutyrate + 2-Hydroxyethyl-ThPP → TPP + 2-Aceto-2-hydroxybutanoate  (cytosol)

22. D-xylulose-5-phosphate:thiamin diphosphate, EC 2.2.1.1, 2.2.1.3
   TPP + D-Xylulose5-phosphate ⇌ Glyceraldehyde3-phosphate + 2-(1,2-Dihydroxyethyl)-TPP  (cytosol)

23. D-Sedoheptulose-7-phosphate:thiamin diphosphate, EC 2.2.1.1
   TPP + Sedoheptulose7-phosphate ⇌ ribose-5-phosphate + 2-(1,2-Dihydroxyethyl)-TPP  (cytosol)

24. 2-oxobutanoate:ferredoxin 2-oxidoreductase (CoA-propionylating), EC 1.2.7.1, 1.2.7.2
   CoA + 2-Oxobutyrate + Oxidizedferredoxin ⇌ CO2 + H+ + Propionyl-CoA + Reducedferredoxin  (cytosol)

25. Ferredoxin:NADP+ oxidoreductase, EC 1.18.1.2
   NADP + H+ + Reducedferredoxin ⇌ NADPH + Oxidizedferredoxin  (cytosol)

26. Reduced ferredoxin:H+ oxidoreductase, EC 1.12.7.2
   2 Oxidizedferredoxin + H2 → 2 H+ + 2 Reducedferredoxin  (cytosol)

27. 2-oxoglutarate synthase (rev), EC 1.2.7.3
   CO2 + H+ + Succinyl-CoA + Reducedferredoxin ⇌ CoA + 2-Oxoglutarate + Oxidizedferredoxin  (cytosol)

28. 4-Hydroxy-L-glutamate:2-oxoglutarate aminotransferase, EC 2.6.1.23, 2.6.1.1
   2-Oxoglutarate + 4-Hydroxy-L-glutamate ⇌ L-Glutamate + 4-Hydroxy-2-oxoglutarate  (cytosol)

29. (5-Glutamyl)-peptide:amino-acid 5-glutamyltransferase, EC 2.3.2.2
   L-Glutamate + H+ + L-3-Cyanoalanine → H2O + CO2 + gamma-Glutamyl-3-aminopropiononitrile  (cytosol)

30. (5-Glutamyl)-peptide:amino-acid 5-glutamyltransferase, EC 2.3.2.2
   H2O + R-S-Glutathione ⇌ L-Glutamate + R-S-Alanylglycine  (cytosol)

31. rxn11732, EC 1.1.1.95
   NADH + 2-Oxoglutarate + H+ → NAD + 2-Hydroxyglutarate  (cytosol)

32. 3-(indol-3-yl)pyruvate:ferredoxin oxidoreductase, EC 1.2.7.8
   CO2 + H+ + S-2-(Indol-3-yl)acetyl-CoA + Reducedferredoxin → CoA + Indolepyruvate + Oxidizedferredoxin  (cytosol)

33. Acyl-CoA:beta-D-galactoside 6-acetyltransferase, EC 2.3.1.18
   Acetyl-CoA + beta-D-Galactoside → CoA + 6-Acetyl-beta-D-galactoside  (cytosol)

34. Acetyl-CoA:carbon-dioxide ligase (ADP-forming), EC 6.4.1.2
   Acetyl-CoA + Carboxybiotin-carboxyl-carrier protein → Malonyl-CoA + Holo-[carboxylase]  (cytosol)

35. biotin-carboxyl-carrier-protein:carbon-dioxide ligase (ADP-forming), EC 6.3.4.14
   ATP + H2CO3 + Holo-[carboxylase] ⇌ ADP + Phosphate + H+ + Carboxybiotin-carboxyl-carrier protein  (cytosol)

36. Acetyl-CoA:heparan-alpha-D-glucosaminide N-acetyltransferase, EC 2.3.1.78
   Acetyl-CoA + Heparan sulfate alpha-D-glucosaminide ⇌ CoA + Heparan sulfate N-acetyl-alpha-D-glucosaminide  (cytosol)

37. D-glucose O-acetyltransferase, EC 2.3.1.79
   Acetyl-CoA + D-Glucose → CoA + 6-Acetyl-D-glucose  (cytosol)

38. Spermidine acetyltransferase (N8), EC 2.3.1.57
   Acetyl-CoA + Spermidine → CoA + H+ + N8-Acetylspermidine  (cytosol)

39. Spermidine acetyltransferase (spermine), EC 2.3.1.57
   2 Acetyl-CoA + Spermine → 2 CoA + 2 H+ + N1,N12-Diacetylspermine  (cytosol)

40. acetyl-CoA:phosphinothricin N-acetyltransferase, EC 2.3.1.183
   Acetyl-CoA + Phosphinothricin ⇌ CoA + N-Acetylphinothricin  (cytosol)

41. Phosphoenolpyruvate:protein-L-histidine N-pros-phosphotransferase, EC 2.7.3.9
   Pyruvate + H+ + Protein N-pros-phosphohistidine → Phosphoenolpyruvate + Protein histidine  (cytosol)

42. CTP:pyruvate O2-phosphotransferase, EC 2.7.1.40
   Phosphoenolpyruvate + CDP → Pyruvate + CTP  (cytosol)

43. PDH2, EC 1.2.7.1
   CoA + Pyruvate + FMN + H+ → CO2 + Acetyl-CoA + FMNH2  (cytosol)

44. TMDSf, EC 2.1.1.45
   5-10-Methylenetetrahydrofolate + dUMP + FMNH2 ⇌ FMN + Tetrahydrofolate + dTMP  (cytosol)

45. 5,6,7,8-Tetrahydrofolate:NAD+ oxidoreductase, EC 1.5.1.3
   NAD + Tetrahydrofolate → NADH + 3 H+ + Folate  (cytosol)

46. 5,6,7,8-Tetrahydrofolate:NADP+ oxidoreductase, EC 1.5.1.3
   NADP + Tetrahydrofolate → NADPH + 3 H+ + Folate  (cytosol)

47. 4-oxalcitromalate aldolase, EC 4.1.3.17
   4-oxalcitromalate ⇌ Pyruvate + Oxaloacetate  (cytosol)

48. rxn90004, EC 2.7.1.40
   Pyruvate + dCTP ⇌ Phosphoenolpyruvate + dCDP  (cytosol)

49. UTP:pyruvate O2-phosphotransferase, EC 2.7.1.40
   UDP + Phosphoenolpyruvate → Pyruvate + UTP  (cytosol)

50. rxn90005, EC 2.7.1.40
   Pyruvate + TTP ⇌ Phosphoenolpyruvate + dTDP  (cytosol)

51. ITP:pyruvate O2-phosphotransferase, EC 2.7.1.40
   Phosphoenolpyruvate + IDP → Pyruvate + ITP  (cytosol)

52. ITP:D-fructose-6-phosphate 1-phosphotransferase, EC 2.7.1.11
   ITP + D-fructose-6-phosphate → IDP + D-fructose-1,6-bisphosphate  (cytosol)

53. adentylate kinase (ITP), EC 2.7.4.3
   AMP + ITP ⇌ ADP + IDP  (cytosol)

54. ITP:Sedoheptulose 7-phosphate 1-phosphotransferase, EC 2.7.1.11
   ITP + Sedoheptulose7-phosphate → IDP + Sedoheptulose 1,7-bisphosphate  (cytosol)

55. UTP:D-fructose-6-phosphate 1-phosphotransferase, EC 2.7.1.11
   UTP + D-fructose-6-phosphate → UDP + D-fructose-1,6-bisphosphate  (cytosol)

56. UTP:Sedoheptulose 7-phosphate 1-phosphotransferase, EC 2.7.1.11
   UTP + Sedoheptulose7-phosphate → UDP + Sedoheptulose 1,7-bisphosphate  (cytosol)

57. UDP-N-acetylglucosamine diphosphorylase, EC 2.7.7.23
   UTP + N-Acetyl-D-glucosamine1-phosphate ⇌ PPi + UDP-N-acetyl-D-galactosamine  (cytosol)

58. UDP-N-acetyl-D-galactosamine pyrophosphohydrolase (periplasm), EC 3.6.1.45
   H2O + UDP-N-acetyl-D-galactosamine → UMP + N-Acetyl-D-galactosamine 1-phosphate  (cytosol)

59. UDPMurAc(oyl-L-Ala-D-gamma-Glu-L-Lys-D-Ala-D-Ala):undecaprenyl-, EC 2.7.8.13
   Undecaprenylphosphate + UDP-N-acetylmuramoyl-L-alanyl-D-glutamyl-L-lysyl-D-alanyl-D-alanine ⇌ UMP + N-acetylmuramoyl-L-alanyl-D-glutamyl-L-lysyl-D-alanyl-D-alanine-diphosphoundecaprenol  (cytosol)

60. UDP-N-acetylglucosamine-N-acetylmuramyl-(pentapeptide)pyrophosphoryl-undecaprenol N-acetylglucosamine transferase, EC 2.4.1.227
   UDP-N-acetylglucosamine + N-acetylmuramoyl-L-alanyl-D-glutamyl-L-lysyl-D-alanyl-D-alanine-diphosphoundecaprenol ⇌ UDP + Undecaprenyl-diphospho-N-acetylmuramoyl-(N-acetylglucosamine)-L-alanyl-D-glutamyl-L-lysyl-D-alanyl-D-alanine  (cytosol)

61. Undecaprenyl-diphospho-N-acetylmuramoyl-(N-acetylglucosamine)-, EC 6.3.1.2
   ATP + NH3 + Undecaprenyl-diphospho-N-acetylmuramoyl-(N-acetylglucosamine)-L-alanyl-D-glutamyl-L-lysyl-D-alanyl-D-alanine → ADP + Phosphate + H+ + Undecaprenyl-diphospho-N-acetylmuramoyl-(N-acetylglucosamine)-L-alanyl-D-glutaminyl-L-lysyl-D-alanyl-D-alanine  (cytosol)

62. CTP:D-fructose-6-phosphate 1-phosphotransferase, EC 2.7.1.11
   CTP + D-fructose-6-phosphate → CDP + D-fructose-1,6-bisphosphate  (cytosol)

63. CTP:Sedoheptulose 7-phosphate 1-phosphotransferase, EC 2.7.1.11
   CTP + Sedoheptulose7-phosphate → CDP + Sedoheptulose 1,7-bisphosphate  (cytosol)

64. CDP-diacylglycerol synthetase (n-C12:0), EC 2.7.7.41
   CTP + 1,2-didodecanoyl-sn-glycerol 3-phosphate ⇌ PPi + CDP-1,2-didodecanoylglycerol  (cytosol)

65. Phosphatidylglycerol synthase (n-C12:0), EC 2.7.8.5
   Glycerol-3-phosphate + CDP-1,2-didodecanoylglycerol ⇌ CMP + Phosphatidylglycerophosphate didodecanoyl  (cytosol)

66. phosphatidylglycerol phosphate phosphatase (n-C14:0), EC 3.1.3.27
   H2O + Phosphatidylglycerophosphate didodecanoyl → Phosphate + H+ + Phosphatidylglycerol didodecanoyl  (cytosol)

67. CDP-diacylglycerol synthetase (n-C14:0), EC 2.7.7.41
   CTP + 1,2-ditetradecanoyl-sn-glycerol 3-phosphate ⇌ PPi + CDP-1,2-ditetradecanoylglycerol  (cytosol)

68. Phosphatidylglycerol synthase (n-C14:0), EC 2.7.8.5
   Glycerol-3-phosphate + CDP-1,2-ditetradecanoylglycerol ⇌ CMP + Phosphatidylglycerophosphate ditetradecanoyl  (cytosol)

69. phosphatidylglycerol phosphate phosphatase (n-C14:0), EC 3.1.3.27
   H2O + Phosphatidylglycerophosphate ditetradecanoyl → Phosphate + H+ + Phosphatidylglycerol ditetradecanoyl  (cytosol)

70. CDP-diacylglycerol synthetase (n-C14:1), EC 2.7.7.41
   CTP + 1,2-ditetradec-7-enoyl-sn-glycerol 3-phosphate ⇌ PPi + CDP-1,2-ditetradec-7-enoylglycerol  (cytosol)

71. Phosphatidylglycerol synthase (n-C14:1), EC 2.7.8.5
   Glycerol-3-phosphate + CDP-1,2-ditetradec-7-enoylglycerol ⇌ CMP + Phosphatidylglycerophosphate ditetradec-7-enoyl  (cytosol)

72. phosphatidylglycerol phosphate phosphatase (n-C14:1), EC 3.1.3.27
   H2O + Phosphatidylglycerophosphate ditetradec-7-enoyl → Phosphate + H+ + Phosphatidylglycerol ditetradec-7-enoyl  (cytosol)

73. CDP-diacylglycerol synthetase (n-C16:0), EC 2.7.7.41
   CTP + 1,2-dihexadecanoyl-sn-glycerol 3-phosphate ⇌ PPi + CDP-1,2-dihexadecanoylglycerol  (cytosol)

74. Phosphatidylglycerol synthase (n-C16:0), EC 2.7.8.5
   Glycerol-3-phosphate + CDP-1,2-dihexadecanoylglycerol → CMP + Phosphatidylglycerophosphate dihexadecanoyl  (cytosol)

75. phosphatidylglycerol phosphate phosphatase (n-C16:0), EC 3.1.3.27
   H2O + Phosphatidylglycerophosphate dihexadecanoyl → Phosphate + H+ + Phosphatidylglycerol dihexadecanoyl  (cytosol)

76. CDP-diacylglycerol synthetase (n-C16:1), EC 2.7.7.41
   CTP + 1,2-dihexadec-9-enoyl-sn-glycerol 3-phosphate ⇌ PPi + CDP-1,2-dihexadec-9-enoylglycerol  (cytosol)

77. Phosphatidylglycerol synthase (n-C16:1), EC 2.7.8.5
   Glycerol-3-phosphate + CDP-1,2-dihexadec-9-enoylglycerol ⇌ CMP + Phosphatidylglycerophosphate dihexadec-9-enoyl  (cytosol)

78. phosphatidylglycerol phosphate phosphatase (n-C16:1), EC 3.1.3.27
   H2O + Phosphatidylglycerophosphate dihexadec-9-enoyl → Phosphate + H+ + Phosphatidylglycerol dihexadec-9-enoyl  (cytosol)

79. CDP-diacylglycerol synthetase (n-C18:0), EC 2.7.7.41
   CTP + 1,2-dioctadecanoyl-sn-glycerol 3-phosphate ⇌ PPi + CDP-1,2-dioctadecanoylglycerol  (cytosol)

80. Phosphatidylglycerol synthase (n-C18:0), EC 2.7.8.5
   Glycerol-3-phosphate + CDP-1,2-dioctadecanoylglycerol ⇌ CMP + Phosphatidylglycerophosphate dioctadecanoyl  (cytosol)

81. phosphatidylglycerol phosphate phosphatase (n-C18:0), EC 3.1.3.27
   H2O + Phosphatidylglycerophosphate dioctadecanoyl → Phosphate + H+ + Phosphatidylglycerol dioctadecanoyl  (cytosol)

82. CDP-diacylglycerol synthetase (n-C18:1), EC 2.7.7.41
   CTP + 1,2-dioctadec-11-enoyl-sn-glycerol 3-phosphate ⇌ PPi + CDP-1,2-dioctadec-11-enoylglycerol  (cytosol)

83. Phosphatidylglycerol synthase (n-C18:1), EC 2.7.8.5
   Glycerol-3-phosphate + CDP-1,2-dioctadec-11-enoylglycerol ⇌ CMP + Phosphatidylglycerophosphate dioctadec-11-enoyl  (cytosol)

84. phosphatidylglycerol phosphate phosphatase (n-C18:1), EC 3.1.3.27
   H2O + Phosphatidylglycerophosphate dioctadec-11-enoyl → Phosphate + H+ + Phosphatidylglycerol dioctadec-11-enoyl  (cytosol)

85. ribonucleoside-triphosphate reductase (CTP) (flavodoxin)
   CTP + flavodoxin (reduced) ⇌ H2O + dCTP + flavodoxin (oxidized)  (cytosol)

86. flavodoxin reductase (NADPH), EC 1.18.1.2
   NADPH + H+ + flavodoxin (oxidized) ⇌ NADP + flavodoxin (reduced)  (cytosol)

87. ribonucleoside-triphosphate reductase (ATP) (flavodoxin)
   ATP + flavodoxin (reduced) ⇌ H2O + dATP + flavodoxin (oxidized)  (cytosol)

88. rxn90003, EC 2.7.2.3
   H+ + dATP + 3-Phosphoglycerate ⇌ dADP + 1,3-Bisphospho-D-glycerate  (cytosol)

89. rxn90002, EC 2.7.2.3
   H+ + 3-Phosphoglycerate + dGTP ⇌ 1,3-Bisphospho-D-glycerate + dGDP  (cytosol)

90. phosphopantothenate-cysteine ligase, EC 6.3.2.5
   CTP + L-Cysteine + 4-phosphopantothenate → Phosphate + H+ + CDP + (R)-4'-Phosphopantothenoyl-L-cysteine  (cytosol)

91. isoheptadecanoyl-phosphatidate cytidylyltransferase, EC 2.7.7.41
   CTP + 1,2-diisoheptadecanoyl-sn-glycerol 3-phosphate ⇌ PPi + CDP-1,2-diisoheptadecanoylglycerol  (cytosol)

92. isoheptadecanoyl-CDPdiacylglycerol:sn-glycerol-3-phosphate 3-phosphatidyltransferase, EC 2.7.8.5
   Glycerol-3-phosphate + CDP-1,2-diisoheptadecanoylglycerol → CMP + Diisoheptadecanoylphosphatidylglycerophosphate  (cytosol)

93. isoheptadecanoyl-Phosphatidylglycerophosphate phosphohydrolase, EC 3.1.3.27
   H2O + Diisoheptadecanoylphosphatidylglycerophosphate → Phosphate + H+ + Diisoheptadecanoylphosphatidylglycerol  (cytosol)

94. anteisoheptadecanoyl-phosphatidate cytidylyltransferase, EC 2.7.7.41
   CTP + 1,2-dianteisoheptadecanoyl-sn-glycerol 3-phosphate ⇌ PPi + CDP-1,2-dianteisoheptadecanoylglycerol  (cytosol)

95. anteisoheptadecanoyl-CDPdiacylglycerol:sn-glycerol-3-phosphate 3-phosphatidyltransferase, EC 2.7.8.5
   Glycerol-3-phosphate + CDP-1,2-dianteisoheptadecanoylglycerol → CMP + Dianteisoheptadecanoylphosphatidylglycerophosphate  (cytosol)

96. anteisoheptadecanoyl-Phosphatidylglycerophosphate phosphohydrolase, EC 3.1.3.27
   H2O + Dianteisoheptadecanoylphosphatidylglycerophosphate → Phosphate + H+ + Dianteisoheptadecanoylphosphatidylglycerol  (cytosol)

97. isotetradecanoyl-phosphatidate cytidylyltransferase, EC 2.7.7.41
   CTP + 1,2-diisotetradecanoyl-sn-glycerol 3-phosphate ⇌ PPi + CDP-1,2-diisotetradecanoylglycerol  (cytosol)

98. isotetradecanoyl-CDPdiacylglycerol:sn-glycerol-3-phosphate 3-phosphatidyltransferase, EC 2.7.8.5
   Glycerol-3-phosphate + CDP-1,2-diisotetradecanoylglycerol → CMP + Diisotetradecanoylphosphatidylglycerophosphate  (cytosol)

99. isotetradecanoyl-Phosphatidylglycerophosphate phosphohydrolase, EC 3.1.3.27
   H2O + Diisotetradecanoylphosphatidylglycerophosphate → Phosphate + H+ + Diisotetradecanoylphosphatidylglycerol  (cytosol)

100. isopentadecanoyl-phosphatidate cytidylyltransferase, EC 2.7.7.41
   CTP + 1,2-diisopentadecanoyl-sn-glycerol 3-phosphate ⇌ PPi + CDP-1,2-diisopentadecanoylglycerol  (cytosol)

101. isopentadecanoyl-CDPdiacylglycerol:sn-glycerol-3-phosphate 3-phosphatidyltransferase, EC 2.7.8.5
   Glycerol-3-phosphate + CDP-1,2-diisopentadecanoylglycerol → CMP + Diisopentadecanoylphosphatidylglycerophosphate  (cytosol)

102. isopentadecanoyl-Phosphatidylglycerophosphate phosphohydrolase, EC 3.1.3.27
   H2O + Diisopentadecanoylphosphatidylglycerophosphate → Phosphate + H+ + Diisopentadecanoylphosphatidylglycerol  (cytosol)

103. anteisopentadecanoyl-phosphatidate cytidylyltransferase, EC 2.7.7.41
   CTP + 1,2-dianteisopentadecanoyl-sn-glycerol 3-phosphate ⇌ PPi + CDP-1,2-dianteisopentadecanoylglycerol  (cytosol)

104. anteisopentadecanoyl-CDPdiacylglycerol:sn-glycerol-3-phosphate 3-phosphatidyltransferase, EC 2.7.8.5
   Glycerol-3-phosphate + CDP-1,2-dianteisopentadecanoylglycerol → CMP + Dianteisopentadecanoylphosphatidylglycerophosphate  (cytosol)

105. anteisopentadecanoyl-Phosphatidylglycerophosphate phosphohydrolase, EC 3.1.3.27
   H2O + Dianteisopentadecanoylphosphatidylglycerophosphate → Phosphate + H+ + Dianteisopentadecanoylphosphatidylglycerol  (cytosol)

106. isohexadecanoyl-phosphatidate cytidylyltransferase, EC 2.7.7.41
   CTP + 1,2-diisohexadecanoyl-sn-glycerol 3-phosphate ⇌ PPi + CDP-1,2-diisohexadecanoylglycerol  (cytosol)

107. isohexadecanoyl-CDPdiacylglycerol:sn-glycerol-3-phosphate 3-phosphatidyltransferase, EC 2.7.8.5
   Glycerol-3-phosphate + CDP-1,2-diisohexadecanoylglycerol → CMP + Diisohexadecanoylphosphatidylglycerophosphate  (cytosol)

108. isohexadecanoyl-Phosphatidylglycerophosphate phosphohydrolase, EC 3.1.3.27
   H2O + Diisohexadecanoylphosphatidylglycerophosphate → Phosphate + H+ + Diisohexadecanoylphosphatidylglycerol  (cytosol)

109. Acetamide amidohydrolase, EC 3.5.1.4
   H2O + Acetamide → NH3 + Acetate  (cytosol)

110. D-Mannitol-1-phosphate:NAD+ 5-oxidoreductase, EC 1.1.1.17
   NAD + D-mannitol-1-phosphate ⇌ NADH + H+ + D-fructose-6-phosphate  (cytosol)

111. Pyrophosphate:D-fructose-6-phosphate 1-phosphotransferase, EC 2.7.1.90
   PPi + D-fructose-6-phosphate → Phosphate + H+ + D-fructose-1,6-bisphosphate  (cytosol)

112. D-Glucose-6-phosphate ketol-isomerase, EC 5.3.1.9
   D-glucose-6-phosphate ⇌ D-fructose-6-phosphate  (cytosol)

113. ATP:D-fructose 6-phosphotransferase, EC 2.7.1.1, 2.7.1.4
   ATP + D-Fructose → ADP + D-fructose-6-phosphate  (cytosol)

114. Glycerophosphodiester glycerophosphohydrolase, EC 3.1.4.46
   H2O + Glycerophosphodiester → Alcohol + Glycerol-3-phosphate  (cytosol)

115. thiol-containing-reductant:hydroperoxide oxidoreductase, EC 1.11.1.15
   H2O + Alcohol + R-S-S-R → 2 RSH + ROOH  (cytosol)

116. thiol-containing-reductant:hydroperoxide oxidoreductase, EC 1.11.1.15
   2 RSH + ROOH ⇌ H2O + ROH + R-S-S-R  (cytosol)

117. G3POA_BS, EC 2.3.1.15
   Glycerol-3-phosphate + 0.1 Palmitoyl-CoA + 0.03 strcoa + 0.03 Myristoyl-CoA + 0.07 fa11coa + 0.17 fa12coa + 0.01 fa1coa + 0.2 fa3coa + 0.34 fa4coa + 0.05 fa6coa ⇌ CoA + 0.01 1ag3p_BS  (cytosol)

118. glycerol-3-phosphate O-acyltransferase, EC 2.3.1.15
   Glycerol-3-phosphate + 0.1 Palmitoyl-CoA + 0.03 strcoa + 0.03 Myristoyl-CoA + 0.07 Iso-C17:0 CoA + 0.17 Anteiso-C17:0 CoA + 0.01 Iso-C14:0 CoA + 0.2 Iso-C15:0 CoA + 0.34 Anteiso-C15:0 CoA + 0.05 Iso-C16:0 CoA ⇌ CoA + 0.01 1ag3p_BS  (cytosol)

119. glycerol-3-phosphate acyltransferase (C12:0), EC 2.3.1.15
   Glycerol-3-phosphate + Dodecanoyl-ACP → ACP + 1-dodecanoyl-sn-glycerol 3-phosphate  (cytosol)

120. tetradecanoyl-ACP:[acyl-carrier-protein] transferase, EC 2.3.1.1
   CoA + Myristoyl-ACP ⇌ Myristoyl-CoA + ACP  (cytosol)

121. myristoyl-glycerol-3-phosphate O-acyltransferase, EC 2.3.1.15
   Glycerol-3-phosphate + Myristoyl-CoA → CoA + 1-tetradecanoyl-sn-glycerol 3-phosphate  (cytosol)

122. 1-tetradecanoyl-sn-glycerol 3-phosphate O-acyltransferase (n-C14:0), EC 2.3.1.51
   Myristoyl-ACP + 1-tetradecanoyl-sn-glycerol 3-phosphate → ACP + 1,2-ditetradecanoyl-sn-glycerol 3-phosphate  (cytosol)

123. 1-tetradec-7-enoyl-sn-glycerol 3-phosphate O-acyltransferase (n-C14:1), EC 2.3.1.51
   Tetradecenoyl-ACP + 1-tetradec-7-enoyl-sn-glycerol 3-phosphate ⇌ ACP + 1,2-ditetradec-7-enoyl-sn-glycerol 3-phosphate  (cytosol)

124. 1-octadec-7-enoyl-sn-glycerol 3-phosphate O-acyltransferase (n-C18:1), EC 2.3.1.51
   Octadecenoyl-ACP + 1-octadec-11-enoyl-sn-glycerol 3-phosphate ⇌ ACP + 1,2-dioctadec-11-enoyl-sn-glycerol 3-phosphate  (cytosol)

125. glycerol-3-phosphate acyltransferase (C14:1), EC 2.3.1.15
   Glycerol-3-phosphate + Tetradecenoyl-ACP ⇌ ACP + 1-tetradec-7-enoyl-sn-glycerol 3-phosphate  (cytosol)

126. glycerol-3-phosphate acyltransferase (C18:1), EC 2.3.1.15
   Glycerol-3-phosphate + Octadecenoyl-ACP ⇌ ACP + 1-octadec-11-enoyl-sn-glycerol 3-phosphate  (cytosol)

127. myristoyl-1-acylglycerol-3-phosphate O-acyltransferase, EC 2.3.1.51
   Myristoyl-CoA + 1-tetradecanoyl-sn-glycerol 3-phosphate → CoA + 1,2-ditetradecanoyl-sn-glycerol 3-phosphate  (cytosol)

128. 1-tetradecanoyl-sn-glycerol 3-phosphate O-acyltransferase (n-C12:0), EC 2.3.1.51
   Dodecanoyl-ACP + 1-dodecanoyl-sn-glycerol 3-phosphate → ACP + 1,2-didodecanoyl-sn-glycerol 3-phosphate  (cytosol)

129. glycerol-3-phosphate acyltransferase (C14:0), EC 2.3.1.15
   Glycerol-3-phosphate + Myristoyl-ACP → ACP + 1-tetradecanoyl-sn-glycerol 3-phosphate  (cytosol)

130. glycerol-3-phosphate acyltransferase (C16:0), EC 2.3.1.15
   Glycerol-3-phosphate + Palmitoyl-ACP → ACP + 1-hexadecanoyl-sn-glycerol 3-phosphate  (cytosol)

131. 1-hexadecanoyl-sn-glycerol 3-phosphate O-acyltransferase (n-C16:0), EC 2.3.1.51
   Palmitoyl-ACP + 1-hexadecanoyl-sn-glycerol 3-phosphate → ACP + 1,2-dihexadecanoyl-sn-glycerol 3-phosphate  (cytosol)

132. palmitoyl-1-acylglycerol-3-phosphate O-acyltransferase, EC 2.3.1.51
   Palmitoyl-CoA + 1-hexadecanoyl-sn-glycerol 3-phosphate → CoA + 1,2-dihexadecanoyl-sn-glycerol 3-phosphate  (cytosol)

133. glycerol-3-phosphate acyltransferase (C16:1), EC 2.3.1.15
   Glycerol-3-phosphate + Hexadecenoyl-ACP → ACP + 1-hexadec-9-enoyl-sn-glycerol 3-phosphate  (cytosol)

134. 1-hexadec-7-enoyl-sn-glycerol 3-phosphate O-acyltransferase (n-C16:1), EC 2.3.1.51
   Hexadecenoyl-ACP + 1-hexadec-9-enoyl-sn-glycerol 3-phosphate → ACP + 1,2-dihexadec-9-enoyl-sn-glycerol 3-phosphate  (cytosol)

135. glycerol-3-phosphate acyltransferase (C18:0), EC 2.3.1.15
   Glycerol-3-phosphate + Octadecanoyl-ACP → ACP + 1-octadecanoyl-sn-glycerol 3-phosphate  (cytosol)

136. 1-octadecanoyl-sn-glycerol 3-phosphate O-acyltransferase (n-C18:0), EC 2.3.1.51
   Octadecanoyl-ACP + 1-octadecanoyl-sn-glycerol 3-phosphate → ACP + 1,2-dioctadecanoyl-sn-glycerol 3-phosphate  (cytosol)

137. stearoyl-1-acylglycerol-3-phosphate O-acyltransferase, EC 2.3.1.51
   strcoa + 1-octadecanoyl-sn-glycerol 3-phosphate → CoA + 1,2-dioctadecanoyl-sn-glycerol 3-phosphate  (cytosol)

138. palmitoyl-glycerol-3-phosphate O-acyltransferase, EC 2.3.1.15
   Glycerol-3-phosphate + Palmitoyl-CoA → CoA + 1-hexadecanoyl-sn-glycerol 3-phosphate  (cytosol)

139. isoheptadecanoyl-glycerol-3-phosphate O-acyltransferase, EC 2.3.1.15
   Glycerol-3-phosphate + fa11coa → CoA + 1-isoheptadecanoyl-sn-glycerol 3-phosphate  (cytosol)

140. isoheptadecanoyl-1-acylglycerol-3-phosphate O-acyltransferase, EC 2.3.1.51
   fa11coa + 1-isoheptadecanoyl-sn-glycerol 3-phosphate → CoA + 1,2-diisoheptadecanoyl-sn-glycerol 3-phosphate  (cytosol)

141. anteisoheptadecanoyl-glycerol-3-phosphate O-acyltransferase, EC 2.3.1.15
   Glycerol-3-phosphate + fa12coa → CoA + 1-anteisoheptadecanoyl-sn-glycerol 3-phosphate  (cytosol)

142. anteisoheptadecanoyl-1-acylglycerol-3-phosphate O-acyltransferase, EC 2.3.1.51
   fa12coa + 1-anteisoheptadecanoyl-sn-glycerol 3-phosphate → CoA + 1,2-dianteisoheptadecanoyl-sn-glycerol 3-phosphate  (cytosol)

143. isotetradecanoyl-glycerol-3-phosphate O-acyltransferase, EC 2.3.1.15
   Glycerol-3-phosphate + fa1coa → CoA + 1-isotetradecanoyl-sn-glycerol 3-phosphate  (cytosol)

144. isotetradecanoyl-1-acylglycerol-3-phosphate O-acyltransferase, EC 2.3.1.51
   fa1coa + 1-isotetradecanoyl-sn-glycerol 3-phosphate → CoA + 1,2-diisotetradecanoyl-sn-glycerol 3-phosphate  (cytosol)

145. isopentadecanoyl-glycerol-3-phosphate O-acyltransferase, EC 2.3.1.15
   Glycerol-3-phosphate + fa3coa → CoA + 1-isopentadecanoyl-sn-glycerol 3-phosphate  (cytosol)

146. isopentadecanoyl-1-acylglycerol-3-phosphate O-acyltransferase, EC 2.3.1.51
   fa3coa + 1-isopentadecanoyl-sn-glycerol 3-phosphate → CoA + 1,2-diisopentadecanoyl-sn-glycerol 3-phosphate  (cytosol)

147. anteisopentadecanoyl-glycerol-3-phosphate O-acyltransferase, EC 2.3.1.15
   Glycerol-3-phosphate + fa4coa → CoA + 1-anteisopentadecanoyl-sn-glycerol 3-phosphate  (cytosol)

148. anteisopentadecanoyl-1-acylglycerol-3-phosphate O-acyltransferase, EC 2.3.1.51
   fa4coa + 1-anteisopentadecanoyl-sn-glycerol 3-phosphate → CoA + 1,2-dianteisopentadecanoyl-sn-glycerol 3-phosphate  (cytosol)

149. isohexadecanoyl-glycerol-3-phosphate O-acyltransferase, EC 2.3.1.15
   Glycerol-3-phosphate + fa6coa → CoA + 1-isohexadecanoyl-sn-glycerol 3-phosphate  (cytosol)

150. isohexadecanoyl-1-acylglycerol-3-phosphate O-acyltransferase, EC 2.3.1.51
   fa6coa + 1-isohexadecanoyl-sn-glycerol 3-phosphate → CoA + 1,2-diisohexadecanoyl-sn-glycerol 3-phosphate  (cytosol)

151. Glycerone phosphate phosphohydrolase (alkaline optimum), EC 3.1.3.1
   H2O + Glycerone-phosphate → Phosphate + H+ + Glycerone  (cytosol)

152. Dethiobiotin:sulfur sulfurtransferase, EC 2.8.1.6
   2 S + Dethiobiotin → BIOT + H2S  (cytosol)

153. Biotin:apo-[acetyl-CoA:carbondioxide ligase (ADP-forming)] ligase, EC 6.3.4.15
   ATP + H+ + BIOT + Apo-[acetyl-CoA carboxylase] → PPi + AMP + Holo-[acetyl-CoA carboxylase]  (cytosol)

154. sn-Glycero-3-phospho-1-inositol glycerophosphohydrolase, EC 3.1.4.44, 3.1.4.46
   H2O + sn-glycero-3-Phospho-1-inositol → Glycerol-3-phosphate + L-Inositol  (cytosol)

155. 5-Methyltetrahyfrofolate:(acceptor) oxidoreductase, EC 1.5.1.20, 1.7.99.5
   5-10-Methylenetetrahydrofolate + FADH2 ⇌ FAD + 5-Methyltetrahydrofolate  (cytosol)

156. S-(5-deoxy-D-ribos-5-yl)-L-homocysteine homocysteine-lyase, EC 4.4.1.21
   H2O + S-Ribosylhomocysteine → D-Ribose + Homocysteine  (cytosol)

157. N-Acyl-O-acetylneuraminate O-acetylesterase, EC 3.1.1.53
   H2O + N-Acetyl-O-acetylneuraminate → Acetate + H+ + Neu5Ac  (cytosol)

158. Purine nucleoside:orthophosphate ribosyltransferase, EC 2.4.2.1
   Phosphate + H+ + Nebularine ⇌ Purine + Ribose 1-phosphate  (cytosol)

159. Shikimate:NADP+ 5-oxidoreductase, EC 1.1.1.25
   NADPH + H+ + 5-Dehydroshikimate → NADP + Shikimate  (cytosol)

160. O-Succinyl-L-homoserine succinate-lyase (adding cysteine), EC 2.5.1.48, 4.2.99.9
   Succinate + Cystathionine ⇌ L-Cysteine + O-Succinyl-L-homoserine  (cytosol)

161. thiazole phosphate synthesis (xylulose 5-phosphate), yeast-specific
   Glycine + H+ + L-Cysteine + D-Xylulose5-phosphate + O-Acetyl-L-homoserine → 3 H2O + CO2 + NH3 + Pyruvate + Acetate + GABA + 4-Methyl-5--2-phosphoethyl-thiazole  (cytosol)

162. D-O-Phosphoserine phosphohydrolase, EC 3.1.3.3
   H2O + D-O-Phosphoserine → Phosphate + H+ + D-Serine  (cytosol)

163. 2-Propyn-1-al:NAD+ oxidoreductase, EC 1.2.1.3
   H2O + NAD + 2-Propyn-1-al → NADH + 2 H+ + Propynoate  (cytosol)

164. dTDPglucose 4-epimerase, EC 5.1.3.2
   dTDPglucose ⇌ dTDP-galactose  (cytosol)

165. 2-Acetolactate methylmutase, EC 5.4.99.3, 1.1.1.86
   2-Oxo-3-hydroxyisovalerate → ALCTT  (cytosol)

166. 3'-Ribonucleotide phosphohydrolase, EC 3.1.3.6
   H2O + 3'-Ribonucleotide → Phosphate + H+ + Ribonucleoside  (cytosol)

167. (2R,3S)-2,3-dimethylmalate hydro-lyase (dimethylmaleate-forming), EC 4.2.1.85
   (2R,3S)-2,3-Dimethylmalate ⇌ H2O + Dimethylmaleic acid  (cytosol)

168. Nucleoside-2',3'-cyclic-phosphate 3'-nucleotidohydrolase, EC 3.1.4.16
   H2O + 2',3'-Cyclic nucleotide → Nucleoside 3'-phosphate  (cytosol)

169. (S,S)-Butane-2,3-diol:NAD+ oxidoreductase, EC 1.1.1.76
   NAD + (S,S)-2,3-Butanediol ⇌ NADH + H+ + (S)-Acetoin  (cytosol)

170. N-Acetylmuramoyl-Ala amidohydrolase, EC 3.5.1.28
   H2O + N-Acetylmuramoyl-Ala ⇌ L-Alanine + N-Acetyl-D-muramoate  (cytosol)

171. g-glutamyltransferase, EC 2.3.2.2
   L-Alanine + GSH ⇌ Cys-Gly + 5-L-Glutamyl-L-alanine  (cytosol)